MapMan bin: Vesicle trafficking > target membrane tethering > GARP/EARP (Golgi-/Endosome-Associated-Retrograde-Protein) complexes > VPS54 GARP-specific component
Species: Chondrus crispus
Database: MapMan bin assignment (Mercator4 X4, Ensembl Plants 39)
Identifier: 22.7.1.4
Parent bin: Vesicle trafficking > target membrane tethering > GARP/EARP (Golgi-/Endosome-Associated-Retrograde-Protein) complexes

Genes assigned to this bin (1):
- CHC_T00002619001 (hypothetical protein)
